Candidatus Methylopumilus universalis MMS-RIV-52

Carbohydrate-active enzymes of this genome, by CAZy family (locus or protein name [GenBank protein]).
Taxonomy ID: 2588536
Lineage: cellular organisms; Bacteria; Pseudomonadati; Pseudomonadota; Betaproteobacteria; Nitrosomonadales; Methylophilaceae; Candidatus Methylopumilus
Glycoside Hydrolases (GH) in 4 proteins; GlycosylTransferases (GT) in 26 proteins; Carbohydrate Esterases (CE) in 1 proteins; Carbohydrate-Binding Modules (CBM) in 1 proteins

GH3 (1): FIT79_02140 (NagZ) [QDC89044.1]
GH102 (1): FIT79_06280 [QDC89791.1]
GHnc (2): FIT79_03605 (MltG) [QDC89316.1]; FIT79_06155 [QDC89767.1]
GT2 (9): FIT79_04145 [QDC89408.1]; FIT79_03370 [QDC89272.1]; FIT79_04085 [QDC89397.1]; FIT79_04130 [QDC89405.1]; FIT79_03360 [QDC89270.1]; FIT79_06600 [QDC89852.1]; FIT79_03355 [QDC89269.1]; FIT79_04200 [QDC89418.1]; FIT79_05185 [QDC89590.1]
GT4 (2): FIT79_04590 [QDC89484.1]; FIT79_04620 [QDC89490.1]
GT9 (4): FIT79_03365 [QDC89271.1]; FIT79_04770 (WaaF) [QDC89518.1]; FIT79_04790 (WaaC) [QDC89522.1]; FIT79_00620 [QDC88761.1]
GT19 (1): FIT79_03530 (LpxB) [QDC89301.1]
GT28 (1): FIT79_05445 (MurG) [QDC89640.1]
GT30 (1): FIT79_06330 [QDC89801.1]
GT41 (1): FIT79_03705 [QDC89333.1]
GT51 (2): FIT79_06005 [QDC89737.1]; FIT79_05945 (MtgA) [QDC89726.1]
GT104 (1): FIT79_03035 [QDC89208.1]
GT119 (2): FIT79_06150 (RodA) [QDC89766.1]; FIT79_05450 (FtsW) [QDC89641.1]
GT121 (1): FIT79_03350 [QDC89268.1]
GTnc (1): FIT79_03345 [QDC89267.1]
CE11 (1): FIT79_05410 [QDC89633.1]
CBM50 (1): FIT79_02170 [QDC89049.1]